Organism: Anthoceros agrestis
Source: MapMan bin assignment (PLAZA 5.0)

Genes assigned to this bin (1):
- AagrBONN_evm.TU.Sc2ySwM_362.2072

MapMan bin: Photosynthesis > photophosphorylation > chlororespiration > NADH dehydrogenase-like (NDH) complex > assembly and maintenance > assembly factor (CRR7)
Identifier: 1.1.8.1.6.6
Parent bin: Photosynthesis > photophosphorylation > chlororespiration > NADH dehydrogenase-like (NDH) complex > assembly and maintenance
